Organism: Sneathiella litorea. Proteins placed by automatic annotation (unreviewed entries).

Sub-pathway: betaine aldehyde from choline (cytochrome c reductase route)
Step 1 of 1: choline dehydrogenase (EC 1.1.99.1). Genes: betA (GQE98_14100, A0A6L8WAS2)
  choline + A = betaine aldehyde + AH2 [RHEA:17433]

Pathway: betaine biosynthesis via choline pathway (amine and polyamine biosynthesis) in Sneathiella litorea.
